A KEGG organism pathway
Organism: Corynebacterium camporealensis (Prokaryotes > Bacteria > Actinomycetota > Corynebacterium)
Projected from a reference pathway through KEGG orthologs, so not all of it need apply to this organism.

Reaction sequence 1 (genes listed for only part of it)
1) Nitrate <=> Nitrite. Nitrite + Acceptor + H2O <=> Nitrate + Reduced acceptor (R00798, EC 1.7.99.-). Catalysed by nitrate reductase / nitrite oxidoreductase, alpha subunit: narG (UL81_04900); nitrate reductase / nitrite oxidoreductase, beta subunit: narH (UL81_04895); nitrate reductase gamma subunit: narI (UL81_04885).
2) Nitrite => Nitric oxide. Nitric oxide + H2O + Ferricytochrome c <=> Nitrite + Ferrocytochrome c + H+ (R00783, EC 1.7.2.1). Catalysed by nitrite reductase (NO-forming): UL81_04880. Alternatively: Nitric oxide + H2O + Oxidized azurin <=> Nitrite + Reduced azurin + H+ (R00785, EC 1.7.2.1). Catalysed by nitrite reductase (NO-forming): UL81_04880.
3) Nitric oxide => Nitrous oxide. Reaction R00294. No gene is listed for this step.
4) Nitrous oxide => Nitrogen. Reaction R02804. No gene is listed for this step.

Further reactions
Nitrate => Nitrite. Nitrate + Hydroquinone <=> Nitrite + Quinone + H2O (R09497, EC 1.7.5.1). Catalysed by nitrate reductase / nitrite oxidoreductase, alpha subunit: narG; nitrate reductase / nitrite oxidoreductase, beta subunit: narH; nitrate reductase gamma subunit: narI.
Ammonia => L-Glutamine. ATP + L-Glutamate + Ammonia <=> ADP + Orthophosphate + L-Glutamine (R00253, EC 6.3.1.2). Catalysed by glutamine synthetase: UL81_05805, UL81_08050, UL81_08225.
L-Glutamate <=> Ammonia. L-Glutamate + NADP+ + H2O <=> 2-Oxoglutarate + Ammonia + NADPH + H+ (R00248, EC 1.4.1.13, 1.4.1.4). Catalysed by glutamate dehydrogenase (NADP+): gdh (UL81_07520); glutamate synthase (NADPH) large chain: gltB (UL81_05795); glutamate synthase (NADPH) small chain: gltD (UL81_05790).
L-Glutamine => L-Glutamate. 2 L-Glutamate + NADP+ <=> L-Glutamine + 2-Oxoglutarate + NADPH + H+ (R00114, EC 1.4.1.13). Catalysed by glutamate synthase (NADPH) large chain: gltB; glutamate synthase (NADPH) small chain: gltD.
CO2 => HCO3-. HCO3- + H+ <=> CO2 + H2O (R10092, EC 4.2.1.1). Catalysed by carbonic anhydrase: UL81_09945.
2-Nitropropane => Nitrite. Ethylnitronate + Oxygen + Reduced FMN <=> Acetaldehyde + Nitrite + FMN + H2O (R00025, EC 1.13.12.16). Catalysed by nitronate monooxygenase: UL81_04095.
Formamide => Ammonia + Formate. Formamide + H2O <=> Formate + Ammonia (R00524, EC 3.5.1.49). Catalysed by formamidase: amiF (UL81_08475).

Other genes on the map
narK (UL81_04905): nitrate/nitrite transporter [K02575]
UL81_01505: ABC-type nitrate/sulfonate/bicarbonate transport system, periplasmic component [K15576]
UL81_01510: ABC-type nitrate/sulfonate/bicarbonate transport system, permease component [K15577]
nrtD (UL81_01515): ABC-type nitrate/sulfonate/bicarbonate transport system, ATPase component [K15578; EC 7.3.2.4]

This pathway is Nitrogen metabolism - Corynebacterium camporealensis.
KEGG pathway ccj00910
Class: Metabolism > Energy metabolism
